Organism: Fragaria vesca
Source: MapMan bin assignment (PLAZA 5.0)

Genes assigned to this bin (9):
FvH4_1g11250, FvH4_2g15440, FvH4_3g32260, FvH4_5g02630, FvH4_6g15820, FvH4_6g15840, FvH4_7g14430, FvH4_7g19490, FvH4_7g24120

MapMan bin: Solute transport > channels > MIP family > plasma membrane intrinsic protein (PIP)
Identifier: 24.3.1.2
Parent bin: Solute transport > channels > MIP family
